Menaquinone biosynthesis in Conexivisphaera calida

Class: Quinol/quinone metabolism. Proteins placed by automatic annotation (unreviewed entries).

Member: 5,8-dihydroxy-2-naphthoate synthase (EC 4.1.99.29). Genes: mqnD (NAS2_0523, A0A4P2VDJ2)
  cyclic dehypoxanthinylfutalosinate = 1,4-dihydroxy-6-naphthoate + dihydroxyacetone [RHEA:33087]
Member: chorismate dehydratase (EC 4.2.1.151). Genes: mqnA (NAS2_0522, A0A4P2VCQ3)
  chorismate = 3-[(1-carboxyvinyl)-oxy]benzoate + H2O [RHEA:40051]
